Cellular respiration > glycolysis > cytosolic glycolysis > phosphofructokinase activities > pyrophosphate-dependent phosphofructokinase
Oryza sativa ssp. japonica, MapMan bin assignment (PLAZA 5.0)

Identifier: 2.1.1.1.2
Parent bin: Cellular respiration > glycolysis > cytosolic glycolysis > phosphofructokinase activities

Genes assigned to this bin (5):
LOC4330512, LOC4340643, LOC4340909, LOC4345338, LOC9271821
